Protein modification > phosphorylation > protein serine/threonine phosphatase superfamily > PPP Fe-Zn-dependent phosphatase families > PP2A-class  phosphatase complexes > regulatory component B2
Sorghum bicolor, MapMan bin assignment (PLAZA 5.0)

Identifier: 18.4.25.1.2.4
Parent bin: Protein modification > phosphorylation > protein serine/threonine phosphatase superfamily > PPP Fe-Zn-dependent phosphatase families > PP2A-class  phosphatase complexes

Genes assigned to this bin (3):
- LOC8079450 (serine/threonine protein phosphatase 2A regulatory subunit B''beta)
- LOC8067423 (probable serine/threonine protein phosphatase 2A regulatory subunit B''delta)
- LOC8069499 (probable serine/threonine-protein phosphatase 2A regulatory subunit B'' subunit TON2)
